A KEGG organism pathway
Organism: Clavelina lepadiformis (light-bulb sea squirt) (Eukaryotes > Animals > other Chordates > Tunicates)
Projected from a reference pathway through KEGG orthologs, so not all of it need apply to this organism.
Only part of this genome's gene assignments is listed here.

Interactions and regulation (reference wiring, genes placed by orthology):
* 143448407 [SHC1] activates 143462553 [SOS].
* 143462553 [SOS] activates 143465757 [KRAS]/143466193 [KRAS].
* 143465757 [KRAS]/143466193 [KRAS] activates 143448507 [BRAF].
* 143448507 [BRAF] binds 143453458 [YWHAB_Q_Z].
* 143448507 [BRAF] phosphorylates 143449327 [MAP2K1].
* 143449327 [MAP2K1] phosphorylates 143465268 [ERK].
* 143446026 [RASA1] inhibits 143465757 [KRAS]/143466193 [KRAS].
* 143449004 [PTPN11] activates 143459877 [GRB2].
* 143459877 [GRB2] activates 143462553 [SOS].
* 143462027 [IPO7] activates 143465268 [ERK].
* 143452709 [SIAH1] binds 143460137 [TBL1].
* 143452709 [SIAH1] activates 143470463 [UBE2D].
* 143464819 [PPM1B] inhibits 143464840 [MAP3K9] and 143465178 [MAP3K7] by dephosphorylation.
* 143465178 [MAP3K7] phosphorylates 143469288 [MAP2K7] and 143459931 [MAP2K4].
* 143459931 [MAP2K4] phosphorylates 143448257 [JNK].
* 143448257 [JNK] phosphorylates 143459208 [JUN].
* 143469288 [MAP2K7] phosphorylates 143448257 [JNK].
* 143464840 [MAP3K9] phosphorylates 143469288 [MAP2K7].
* 143462978 [STRN1_3_4] binds 143448257 [JNK], 143469288 [MAP2K7] and 143459208 [JUN].
* 143459208 [JUN] induces expression of 143470939 [PFN].
* 143463733 [CYLD] activates 143446999 [TRAF6].
* 143446999 [TRAF6] binds 143465178 [MAP3K7].
* 143460637 [BMPR1B] acts indirectly on 143464945 [P38].
* 143464945 [P38] phosphorylates 143445555 [MEF2A].
* 143464945 [P38] indirectly induces expression of 143463381 [TBX2].
* 143445555 [MEF2A] induces expression of 143465189 [SOD2].

Genes:
* 143462553: son of sevenless [K03099]
* 143446999: TNF receptor-associated factor 6 [K03175; EC 2.3.2.27]
* 143446026: Ras GTPase-activating protein 1 [K04352]
* 143459877: growth factor receptor-bound protein 2 [K04364]
* 143448507: B-Raf proto-oncogene serine/threonine-protein kinase [K04365; EC 2.7.11.1]
* 143449327: mitogen-activated protein kinase kinase 1 [K04368; EC 2.7.12.2]
* 143465268: mitogen-activated protein kinase 1/3 [K04371; EC 2.7.11.24]
* 143464840: mitogen-activated protein kinase kinase kinase 9 [K04417; EC 2.7.11.25]
* 143465178: mitogen-activated protein kinase kinase kinase 7 [K04427; EC 2.7.11.25]
* 143468857: mitogen-activated protein kinase kinase kinase 4 [K04428; EC 2.7.11.25]
* 143459931: mitogen-activated protein kinase kinase 4 [K04430; EC 2.7.12.2]
* 143469288: mitogen-activated protein kinase kinase 7 [K04431; EC 2.7.12.2]
* 143448257: mitogen-activated protein kinase 8/9/10 (c-Jun N-terminal kinase) [K04440; EC 2.7.11.24]
* 143464945: p38 MAP kinase [K04441; EC 2.7.11.24]
* 143459208: transcription factor AP-1 [K04448]
* 143464819: protein phosphatase 1B [K04461; EC 3.1.3.16]
* 143452709: E3 ubiquitin-protein ligase SIAH1 [K04506; EC 2.3.2.27]
* 143460137: transducin (beta)-like 1 [K04508]
* 143465189: superoxide dismutase, Fe-Mn family [K04564; EC 1.15.1.1]
* 143470939: profilin-4-like isoform X1 [K05759]
* 143448407: SHC-transforming protein 1 [K06279]
* 143470463: ubiquitin-conjugating enzyme E2-17 kDa-like isoform X1 [K06689; EC 2.3.2.23]
* 143449004: tyrosine-protein phosphatase non-receptor type 11 [K07293; EC 3.1.3.48]
* 143469451: tyrosine-protein kinase Tec [K07364; EC 2.7.10.2]
* 143465757: ras-related protein Rap-1-like [K07827]
* 143466193: ras-related protein Rap-1-like [K07827]
* 143463733: ubiquitin carboxyl-terminal hydrolase CYLD [K08601; EC 3.4.19.12]
* 143453466: tyrosine-protein kinase FRK-like [K08892; EC 2.7.10.2]
* 143445555: MADS-box transcription enhancer factor 2A [K09260]
* 143463381: T-box protein 2 [K10176]
* 143460637: bone morphogenetic protein receptor type-1B [K13578; EC 2.7.11.30]
* 143462351: exportin-1 [K14290]
* 143453458: 14-3-3 protein beta/theta/zeta [K16197]
* 143470434: tyrosine-protein kinase shark [K17512; EC 2.7.10.2]
* 143462978: striatin 1/3/4 [K17608]
* 143462027: importin-7 [K20223]
* 143466092: ETS-domain lacking [K20232]
* 143450107: sterile alpha motif domain-containing protein 10/12 [K28209]

The pathway described above: MAPK signaling pathway - fly - Clavelina lepadiformis (light-bulb sea squirt)
KEGG pathway clep04013
Class: Environmental Information Processing > Signal transduction
